Clusters of the STRING functional association network
Organism: Bradyrhizobium yuanmingense
Each line gives the genes, then the name.

SCB09687.1, SCB11554.1, SCB13021.1, SCB17219.1, SCB18145.1, SCB23516.1, SCB23893.1, SCB31763.1, anmK, SCB32173.1, SCB35524.1, SCB35795.1, SCB35804.1, SCB45292.1, SCB45442.1, SCB46056.1, SCB44912.1, SCB50811.1, SCB50814.1 -> Beta-lactamase, and N-acetylmuramoyl-L-alanine amidase activity
SCB11554.1, SCB18145.1, SCB23516.1, SCB23893.1, SCB31763.1, anmK, SCB32173.1, SCB35524.1, SCB45292.1, SCB44912.1, SCB50811.1, SCB50814.1 -> Mixed, incl. N-acetylmuramoyl-L-alanine amidase activity, and Hexosaminidase activity
SCB11554.1, SCB23516.1, SCB23893.1, anmK, SCB32173.1, SCB35524.1 -> Mixed, incl. Hexosaminidase activity, and N-acetylmuramoyl-L-alanine amidase domain
SCB07013.1, clpS, SCB10763.1, SCB11935.1, dnaJ, dnaK, grpE, hrcA, hslV, hslU, ftsH, groEL, groS, SCB18795.1, hslO, clpB, htpG, SCB23253.1, ftsH-2, SCB25676.1, hflX, lon, clpX, clpP, SCB36885.1, SCB37177.1, clpA, clpS-2, groS-2, groEL-2, SCB41523.1, SCB44346.1, SCB44350.1, miaA, SCB44491.1, SCB44890.1, SCB45196.1, SCB48491.1, lon-2, SCB48502.1, SCB49614.1, SCB49192.1, SCB50949.1, SCB51211.1, SCB51811.1, groS-3, SCB52157.1 -> Protein folding, and Protein catabolic process
SCB09687.1, SCB13021.1, SCB17219.1, SCB35795.1, SCB35804.1, SCB45442.1, SCB46056.1 -> Beta-lactamase-related
SCB07013.1, clpS, SCB10763.1, SCB11935.1, dnaJ, dnaK, grpE, hrcA, hslV, hslU, groEL, groS, SCB18795.1, hslO, clpB, htpG, lon, clpX, clpP, SCB37177.1, clpA, clpS-2, groS-2, groEL-2, SCB41523.1, SCB44491.1, SCB44890.1, SCB48491.1, lon-2, SCB48502.1, SCB49192.1, SCB50949.1, SCB51211.1, SCB51811.1, groS-3, SCB52157.1 -> Unfolded protein binding, and ATPase, AAA-type, core
SCB10367.1, SCB11833.1, SCB16760.1, SCB25957.1, SCB31366.1 -> L,D-transpeptidase catalytic domain-like, and Cell wall macromolecule catabolic process
SCB07013.1, clpS, SCB10763.1, SCB11935.1, dnaJ, dnaK, grpE, hrcA, hslV, hslU, groEL, groS, clpB, htpG, lon, clpX, clpP, SCB37177.1, clpA, clpS-2, groS-2, groEL-2, SCB41523.1, SCB44491.1, SCB44890.1, SCB49192.1, SCB50949.1, SCB51211.1, SCB51811.1, groS-3, SCB52157.1 -> Protein folding, and Protein catabolic process
SCB14737.1, SCB14743.1, SCB35907.1, SCB43689.1, SCB44002.1, SCB49880.1 -> Tail specific protease, and Molecular adaptor activity
SCB07013.1, clpS, SCB10763.1, dnaJ, dnaK, grpE, hrcA, hslV, hslU, groEL, groS, clpB, htpG, lon, clpX, clpP, clpA, clpS-2, groS-2, groEL-2, SCB44890.1, SCB49192.1, SCB51811.1, groS-3, SCB52157.1 -> Protein folding chaperone, and C-terminal, D2-small domain, of ClpB protein
SCB07829.1, mltG, SCB32193.1, SCB32197.1, SCB32205.1, SCB32209.1, SCB32213.1, SCB43954.1 -> Mixed, incl. lysyl-tRNA aminoacylation, and Nitrogenous compound fermentation
SCB07013.1, SCB10763.1, dnaJ, dnaK, grpE, hrcA, hslV, hslU, htpG, lon, groS-2, groEL-2, SCB44890.1, SCB49192.1, SCB51811.1, groS-3, SCB52157.1 -> Protein folding chaperone, and Chaperone DnaJ, C-terminal
SCB07013.1, dnaJ, hslV, hslU, htpG, lon, SCB44890.1, SCB49192.1, SCB51811.1, groS-3, SCB52157.1 -> Protein folding chaperone, and HslUV protease complex
SCB35342.1, SCB35347.1, SCB37737.1, SCB37753.1, SCB38085.1 -> Mixed, incl. Histone-like protein H-NS, and SPOR domain
SCB07013.1, dnaJ, htpG, SCB51811.1, groS-3, SCB52157.1 -> Protein folding chaperone, and Chaperone DnaJ, C-terminal
SCB07443.1, SCB07770.1, SCB07120.1, SCB10988.1, SCB10994.1, SCB11060.1, SCB07224.1, SCB15487.1, SCB16303.1, SCB16502.1, SCB16508.1, SCB17104.1, SCB17775.1, SCB17780.1, SCB18228.1, SCB18335.1, SCB18343.1, SCB20121.1, SCB20479.1, SCB22261.1, SCB24198.1, SCB25121.1, SCB27443.1, SCB31602.1, SCB31680.1, SCB31688.1, SCB31694.1, SCB35561.1, SCB35903.1, SCB36178.1, SCB36352.1, SCB37688.1, SCB38828.1, SCB40901.1, SCB40947.1, SCB41722.1, SCB39012.1, SCB41866.1, SCB41872.1, SCB43232.1, SCB43492.1, SCB45372.1, SCB45917.1, SCB46160.1, SCB46181.1, SCB45220.1, SCB47570.1, SCB49602.1, SCB49833.1, SCB49376.1, SCB50157.1, SCB50242.1, SCB50297.1 -> PAS domain superfamily, and His Kinase A (phosphoacceptor) domain
SCB07443.1, SCB07770.1, SCB07120.1, SCB10988.1, SCB10994.1, SCB07224.1, SCB15487.1, SCB16303.1, SCB16502.1, SCB16508.1, SCB17104.1, SCB17775.1, SCB17780.1, SCB18228.1, SCB18335.1, SCB18343.1, SCB20121.1, SCB20479.1, SCB22261.1, SCB24198.1, SCB25121.1, SCB27443.1, SCB31602.1, SCB35561.1, SCB36178.1, SCB36352.1, SCB37688.1, SCB38828.1, SCB40947.1, SCB41722.1, SCB39012.1, SCB41866.1, SCB41872.1, SCB43232.1, SCB43492.1, SCB45372.1, SCB45917.1, SCB46160.1, SCB46181.1, SCB45220.1, SCB47570.1, SCB49602.1, SCB49833.1, SCB49376.1, SCB50157.1, SCB50242.1, SCB50297.1 -> PAS domain, and His Kinase A (phosphoacceptor) domain
SCB07443.1, SCB07770.1, SCB07120.1, SCB10988.1, SCB10994.1, SCB07224.1, SCB15487.1, SCB16303.1, SCB16502.1, SCB16508.1, SCB17104.1, SCB17775.1, SCB18228.1, SCB18335.1, SCB18343.1, SCB20121.1, SCB20479.1, SCB22261.1, SCB24198.1, SCB27443.1, SCB31602.1, SCB35561.1, SCB36178.1, SCB36352.1, SCB37688.1, SCB38828.1, SCB40947.1, SCB41722.1, SCB39012.1, SCB41866.1, SCB41872.1, SCB43232.1, SCB45372.1, SCB45917.1, SCB46160.1, SCB46181.1, SCB47570.1, SCB49602.1, SCB49833.1, SCB49376.1, SCB50157.1, SCB50297.1 -> Signal transduction histidine kinase, dimerisation/phosphoacceptor domain, and GGDEF domain
SCB07120.1, SCB10988.1, SCB10994.1, SCB16303.1, SCB16508.1, SCB17104.1, SCB17775.1, SCB18228.1, SCB18335.1, SCB18343.1, SCB20121.1, SCB20479.1, SCB22261.1, SCB24198.1, SCB27443.1, SCB31602.1, SCB35561.1, SCB36178.1, SCB36352.1, SCB38828.1, SCB40947.1, SCB41722.1, SCB39012.1, SCB41866.1, SCB41872.1, SCB43232.1, SCB45372.1, SCB45917.1, SCB46160.1, SCB46181.1, SCB47570.1, SCB49602.1, SCB49833.1, SCB49376.1, SCB50157.1, SCB50297.1 -> Motif C-terminal to PAS motifs (likely to contribute to PAS structural domain), and Signal transduction histidine kinase, dimerisation/phosphoacceptor domain
SCB07120.1, SCB10988.1, SCB10994.1, SCB16303.1, SCB16508.1, SCB17104.1, SCB17775.1, SCB18335.1, SCB18343.1, SCB20121.1, SCB20479.1, SCB31602.1, SCB35561.1, SCB36178.1, SCB36352.1, SCB38828.1, SCB40947.1, SCB41722.1, SCB39012.1, SCB41872.1, SCB43232.1, SCB45372.1, SCB45917.1, SCB46160.1, SCB46181.1, SCB47570.1, SCB49602.1, SCB49833.1, SCB49376.1, SCB50297.1 -> Signal transduction histidine kinase, dimerisation/phosphoacceptor domain, and Motif C-terminal to PAS motifs (likely to contribute to PAS structural domain)
SCB07120.1, SCB10988.1, SCB10994.1, SCB16303.1, SCB17775.1, SCB18335.1, SCB18343.1, SCB20121.1, SCB20479.1, SCB31602.1, SCB35561.1, SCB36178.1, SCB36352.1, SCB38828.1, SCB40947.1, SCB41722.1, SCB39012.1, SCB45372.1, SCB45917.1, SCB46160.1, SCB46181.1, SCB47570.1, SCB49833.1, SCB49376.1, SCB50297.1 -> Signal transduction histidine kinase, dimerisation/phosphoacceptor domain, and Motif C-terminal to PAS motifs (likely to contribute to PAS structural domain)
SCB10988.1, SCB10994.1, SCB16303.1, SCB17775.1, SCB18335.1, SCB18343.1, SCB20121.1, SCB31602.1, SCB35561.1, SCB36352.1, SCB38828.1, SCB41722.1, SCB45372.1, SCB45917.1, SCB46160.1, SCB46181.1, SCB47570.1, SCB49833.1, SCB49376.1, SCB50297.1 -> Signal transduction histidine kinase, dimerisation/phosphoacceptor domain, and Motif C-terminal to PAS motifs (likely to contribute to PAS structural domain)
SCB10988.1, SCB16303.1, SCB17775.1, SCB20121.1, SCB31602.1, SCB35561.1, SCB38828.1, SCB41722.1, SCB45372.1, SCB45917.1, SCB46160.1, SCB46181.1, SCB49833.1, SCB49376.1, SCB50297.1 -> Motif C-terminal to PAS motifs (likely to contribute to PAS structural domain), and Signal transduction histidine kinase, dimerisation/phosphoacceptor domain
SCB16303.1, SCB17775.1, SCB31602.1, SCB35561.1, SCB38828.1, SCB45372.1, SCB46181.1, SCB49833.1, SCB49376.1, SCB50297.1 -> PAS fold, and His Kinase A (phosphoacceptor) domain
SCB16303.1, SCB17775.1, SCB31602.1, SCB38828.1, SCB50297.1 -> PAS fold, and Cache domain
SCB12152.1, SCB14518.1, SCB16618.1, SCB18257.1, SCB20398.1, SCB43100.1 -> Periplasmic sensor-like domain superfamily, and Cyclic-guanylate-specific phosphodiesterase activity
SCB08285.1, SCB08765.1, SCB08781.1, SCB14455.1, SCB24380.1, SCB24386.1, SCB24394.1, SCB25381.1, SCB26005.1, SCB26580.1, SCB31816.1, SCB37984.1, SCB37996.1, SCB39439.1, SCB39710.1, SCB39019.1, SCB41926.1, SCB41956.1, SCB41961.1, SCB41965.1, SCB42303.1, SCB42307.1, cheB, SCB42314.1, SCB45983.1 -> Bacterial chemotaxis
SCB08765.1, SCB14455.1, SCB24394.1, SCB25381.1, SCB26005.1, SCB26580.1, SCB31816.1, SCB37984.1, SCB37996.1, SCB39439.1, SCB39710.1, SCB39019.1, SCB41956.1, SCB41961.1, SCB41965.1, SCB42303.1, SCB42307.1, cheB, SCB42314.1, SCB45983.1 -> Taxis, and MCP methyltransferase, CheR-type
SCB08765.1, SCB14455.1, SCB25381.1, SCB26580.1, SCB31816.1, SCB37984.1, SCB37996.1, SCB39439.1, SCB39710.1, SCB41956.1, SCB41961.1, SCB41965.1, SCB42303.1, cheB, SCB42314.1 -> Taxis, and MCP methyltransferase, CheR-type
SCB14455.1, SCB25381.1, SCB26580.1, SCB37996.1, SCB39439.1, SCB39710.1, SCB41956.1, SCB42303.1, cheB, SCB42314.1 -> Taxis, and Protein-glutamate O-methyltransferase activity
SCB14455.1, SCB25381.1, SCB42303.1, cheB, SCB42314.1 -> CheW-like domain, and Protein deamination
SCB10763.1, dnaK, grpE, hrcA, groS-2, groEL-2 -> Protein folding chaperone, and ATPase regulator activity
SCB10002.1, fixJ, SCB10015.1, SCB11814.1, SCB11821.1, SCB19424.1, phoB, SCB25267.1, SCB28557.1, SCB28565.1, SCB31610.1, SCB35652.1, SCB35659.1, SCB35665.1, SCB33724.1, SCB33810.1, SCB41930.1, SCB41934.1, SCB43423.1, SCB42621.1, SCB42626.1, SCB50208.1, SCB50213.1, SCB50823.1, SCB50829.1, SCB52920.1, SCB53479.1, SCB53544.1 -> Mixed, incl. Two-component regulatory system, and Protein autophosphorylation
SCB11814.1, SCB11821.1, SCB19424.1, phoB, SCB28557.1, SCB28565.1, SCB31610.1, SCB35652.1, SCB35659.1, SCB35665.1, SCB41930.1, SCB41934.1, SCB43423.1, SCB42621.1, SCB42626.1, SCB50208.1, SCB50213.1, SCB50823.1, SCB50829.1, SCB53479.1, SCB53544.1 -> Mixed, incl. Two-component regulatory system, and Protein autophosphorylation
SCB11814.1, SCB11821.1, SCB19424.1, phoB, SCB28557.1, SCB28565.1, SCB31610.1, SCB43423.1, SCB42621.1, SCB42626.1, SCB50208.1, SCB50213.1, SCB50823.1, SCB50829.1, SCB53479.1, SCB53544.1 -> Mixed, incl. Two-component regulatory system, and Two-component sensor kinase N-terminal
SCB19424.1, phoB, SCB28557.1, SCB28565.1, SCB31610.1, SCB43423.1, SCB50208.1, SCB50213.1, SCB50823.1, SCB50829.1, SCB53544.1 -> Mixed, incl. OmpR/PhoB-type DNA-binding domain, and Two-component sensor kinase N-terminal
SCB31610.1, SCB43423.1, SCB50208.1, SCB50213.1, SCB50823.1, SCB50829.1 -> Mixed, incl. Sensor protein KdpD, transmembrane domain, and OmpR/PhoB-type DNA-binding domain
SCB10002.1, fixJ, SCB10015.1, SCB25267.1, SCB52920.1 -> Protein autophosphorylation, and Transcription regulator LuxR, C-terminal
SCB07284.1, SCB07291.1, SCB20572.1, SCB23408.1, SCB26573.1, SCB42326.1 -> Mixed, incl. Peptidyl-aspartic acid modification, and Two-component sensor kinase N-terminal
SCB15837.1, SCB17484.1, SCB17823.1, SCB24987.1, SCB25775.1, SCB50907.1 -> Sigma-54 interaction domain, ATP-binding site 1, and DNA-binding transcription activator activity
